Protein biosynthesis > ribosome biogenesis > large ribosomal subunit (LSU) > LSU proteome > component RPP2
Amborella trichopoda, MapMan bin assignment (PLAZA 5.0)

Identifier: 17.1.2.1.47
Parent bin: Protein biosynthesis > ribosome biogenesis > large ribosomal subunit (LSU) > LSU proteome

Genes assigned to this bin (1):
- ATR1136G029
